# Inositol phosphate metabolism - Desulfobacter hydrogenophilus
KEGG pathway dhg00562
Organism: Desulfobacter hydrogenophilus (Prokaryotes > Bacteria > Thermodesulfobacteriota > Desulfobacter)
Derived from the reference map by orthology, which does not show that the pathway is active here.
Only part of this genome's gene assignments is listed here.
Class: Metabolism > Carbohydrate metabolism

## Reactions
- 1D-myo-Inositol 3-phosphate => myo-Inositol. 1D-myo-Inositol 3-phosphate + H2O <=> myo-Inositol + Orthophosphate (R01187, EC 3.1.3.25). Catalysed by myo-inositol-1(or 4)-monophosphatase: EYB58_22285.
- Inositol 1-phosphate => myo-Inositol. Inositol 1-phosphate + H2O <=> myo-Inositol + Orthophosphate (R01185, EC 3.1.3.25). Catalysed by myo-inositol-1(or 4)-monophosphatase: EYB58_22285.
- Glycerone phosphate => D-Glyceraldehyde 3-phosphate. D-Glyceraldehyde 3-phosphate <=> Glycerone phosphate (R01015, EC 5.3.1.1). Catalysed by triosephosphate isomerase (TIM): EYB58_11325.
- myo-Inositol 4-phosphate => myo-Inositol. myo-Inositol 4-phosphate + H2O <=> myo-Inositol + Orthophosphate (R01186, EC 3.1.3.25). Catalysed by myo-inositol-1(or 4)-monophosphatase: EYB58_22285.
